L-leucine biosynthesis in Seongchinamella sediminis

Class: Amino-acid biosynthesis. Proteins placed by automatic annotation (unreviewed entries).

Sub-pathway: L-leucine from 3-methyl-2-oxobutanoate
Step 1 of 4: 2-isopropylmalate synthase (EC 2.3.3.13). Genes: leuA (DWB85_09265, A0A3L7DXY0)
  3-methyl-2-oxobutanoate + acetyl-CoA + H2O = (2S)-2-isopropylmalate + CoA + H(+) [RHEA:21524]
Step 2 of 4: 3-isopropylmalate dehydratase (EC 4.2.1.33). Genes: leuD (DWB85_05375, A0A3L7DZ64), leuC (DWB85_05370, A0A3L7E046)
  (2R,3S)-3-isopropylmalate = (2S)-2-isopropylmalate [RHEA:32287]
Step 3 of 4: 3-isopropylmalate dehydrogenase (EC 1.1.1.85). Genes: leuB (DWB85_05380, A0A3L7DZ51)
  (2R,3S)-3-isopropylmalate + NAD(+) = 4-methyl-2-oxopentanoate + CO2 + NADH [RHEA:32271]
Step 4 of 4: branched-chain-amino-acid transaminase (EC 2.6.1.42). Genes: DWB85_02300 (A0A3L7E3B6)
  L-valine + 2-oxoglutarate = 3-methyl-2-oxobutanoate + L-glutamate [RHEA:24813]
  L-isoleucine + 2-oxoglutarate = (S)-3-methyl-2-oxopentanoate + L-glutamate [RHEA:24801]
  L-leucine + 2-oxoglutarate = 4-methyl-2-oxopentanoate + L-glutamate [RHEA:18321]
